Organism: Brassica oleracea
Source: MapMan bin assignment (PLAZA 5.0)

Component BRF1 (3):
BolC4t21688H, BolC3t16631H, BolC4t22589H

Component BDP1 (3):
BolC3t20021H, BolC9t53626H, BolC7t46745H

MapMan bin: RNA biosynthesis > RNA polymerase III-dependent transcription > TFIIIb transcription factor complex
Identifier: 15.4.3
Parent bin: RNA biosynthesis > RNA polymerase III-dependent transcription
Child terms with annotated genes: RNA biosynthesis > RNA polymerase III-dependent transcription > TFIIIb transcription factor complex > component BRF1 (3); RNA biosynthesis > RNA polymerase III-dependent transcription > TFIIIb transcription factor complex > component BDP1 (3)
